Organism: Cicer arietinum

Inferred computationally, by protein orthology, from the curated rice pathway; names of forms and residue numbers follow that pathway's proteins.

Steps in order:

Step 1: Adenosylmethionine decarboxylase
AdoMet → CO2 + dc-AdoMet
Compartment: cytosol
Catalyst: Homologues of adenosinemethionine decarboxylase (LOC_Os04g42090), adenosylmethionine decarboxylase activity (EC 4.1.1.50)
Where:
  AdoMet = S-adenosyl-L-methionine zwitterion
  dc-AdoMet = S-adenosylmethioninaminium
  Homologues of adenosinemethionine decarboxylase (LOC_Os04g42090) = any of Ca_22154, Ca_15995
Next: step 2
Leads on, in another pathway, to: Spermine synthase

Step 2: Spermidine synthase
Putrescine + dc-AdoMet → MTAD + SPM
Compartment: cytosol
Catalyst: Homologues of spermidine synthase (LOC_OS06G33710.1), spermidine synthase activity (EC 2.5.1.16)
Where:
  Putrescine = 1,4-butanediammonium
  MTAD = 5'-S-methyl-5'-thioadenosine
  SPM = spermidine(3+)
  Homologues of spermidine synthase (LOC_OS06G33710.1) = any of Ca_22314, Ca_14505, Ca_03963
Follows, from another pathway: N-carbamoylputrescine amidase; Ornithine decarboxylase

Members (5): Ca_03963, Ca_14505, Ca_15995, Ca_22154, Ca_22314

These steps make up the pathway: Spermidine biosynthesis
Plant Reactome R-CAR-1119343; GO: spermidine biosynthetic process (GO:0008295)

Parent pathway: Amine and polyamine biosynthesis